Pathway: RNA degradation - Paraburkholderia ginsengisoli
KEGG pathway pgis03018
Organism: Paraburkholderia ginsengisoli (Prokaryotes > Bacteria > Betaproteobacteria > Paraburkholderia)
Genes are placed on KEGG's reference pathway by orthology. The organism may not use every step.
Class: Genetic Information Processing > Folding, sorting and degradation

Genes
- I6I06_14210: RNA pyrophosphohydrolase [K08311; EC 3.6.1.-]
- I6I06_00160: Rne/Rng family ribonuclease [K08300; EC 3.1.26.12]
- eno (I6I06_01725): phosphopyruvate hydratase [K01689; EC 4.2.1.11]
- pnp (I6I06_06810): polyribonucleotide nucleotidyltransferase [K00962; EC 2.7.7.8]
- I6I06_07220: DEAD/DEAH box helicase [K11927; EC 5.6.2.7]
- I6I06_14830: DEAD/DEAH box helicase [K11927; EC 5.6.2.7]
- rnr (I6I06_05410): ribonuclease R [K12573; EC 3.1.13.1]
- recQ (I6I06_13165): DNA helicase RecQ [K03654; EC 5.6.2.4]
- I6I06_18350: ATP-dependent DNA helicase RecQ [K03654; EC 5.6.2.4]
- rho (I6I06_04795): transcription termination factor Rho [K03628]
- dnaK (I6I06_09050): molecular chaperone DnaK [K04043]
- groL (I6I06_08595): chaperonin GroEL [K04077; EC 5.6.1.7]
- groL (I6I06_20520): chaperonin GroEL [K04077; EC 5.6.1.7]
- hfq (I6I06_01845): RNA chaperone Hfq [K03666]
- hfq (I6I06_05500): RNA chaperone Hfq [K03666]
- ppk1 (I6I06_00530): polyphosphate kinase 1 [K00937; EC 2.7.4.1]
- ppk2 (I6I06_04190): polyphosphate kinase 2 [K22468; EC 2.7.4.34]
- ppk2 (I6I06_18405): polyphosphate kinase 2 [K22468; EC 2.7.4.34]
- ppk2 (I6I06_26200): polyphosphate kinase 2 [K22468; EC 2.7.4.34]
- pcnB (I6I06_09020): polynucleotide adenylyltransferase PcnB [K00970; EC 2.7.7.19]
